Organism: Rattus norvegicus (translated from human by orthology)
Evidence: text mining, prediction, high-throughput screens or automatic expansion of pathway diagrams; not curated as such by hand

Text-mined or predicted regulation:
1. Nrf1 induces transcription of [this gene product] [ExTRI; PMID 19674972]
2. Transcription factors without a cited paper, each regulates transcription of [this gene product]: Egr1 [PAZAR, DoRothEA confidence D]; Fos [JASPAR, PAZAR, DoRothEA confidence C]; Suz12 [ENCODE-proximal]

Target: Hpcal4
Identifier: P35332
Protein name: Hippocalcin-like protein 4